L-glutamate degradation I

Organism: Trifolium pratense
Source: RedcloverCyc enzyme list, placed on PMN pathways by enzyme name (computationally predicted pathway/genome database)

Identifier: GLUTAMATE-DEG1-PWY
Synonyms: GDH shunt
Pathway class: L-glutamate Degradation
Evidence in the reference record: computational

Summary (from the reference record of this pathway):
Plants have evolved to capture available carbon and nitrogen and to maintain the balance of the two to meet different needs of cells for carbon and nitrogen compounds. The ammonia assimilation cycle, involving glutamine synthetase and glutamate synthase, and the glutamate dehydrogenase shunt (GDH shunt) play important roles in the maintenance of carbon and nitrogen balance. The former stores extra nitrogen in the form of glutamate, the latter returns carbons in the amino acid back to carbon metabolism. Under severe carbon shortage conditions, glutamate is converted to 2-oxoglutarate via the GDH shunt. 2-oxoglutarate then enters the TCA cycle and carbon metabolism. Plants lacking the capability of operating the GDH shunt, such as the glutamate dehydrogenase null mutants, have inhibited growth, especially under stress when carbon metabolism is in intense demand[PMID 8643469]. The GDH shunt is also thought to provide a means in maintaining the internal glutamate concentration which was shown remarkably constant in Arabidopsis leaves. The only enzyme involved in the GDH shunt, glutamate dehydrogenase, is NADH-dependent and is located in the mitochondria.

Steps:
1. L-glutamate + H2O + NAD+ => 2-oxoglutarate + ammonium + NADH + H+ (EC 1.4.1.2; GLUTAMATE-DEHYDROGENASE-RXN)
   enzyme: NAD-dependent glutamate dehydrogenase, encoded by TP57577_TGAC_V2_GENE17120, TP57577_TGAC_V2_GENE31427, TP57577_TGAC_V2_GENE34624, TP57577_TGAC_V2_GENE5905, TP57577_TGAC_V2_GENE34622, TP57577_TGAC_V2_GENE169

Genes (6): TP57577_TGAC_V2_GENE17120, TP57577_TGAC_V2_GENE31427, TP57577_TGAC_V2_GENE34624, TP57577_TGAC_V2_GENE5905, TP57577_TGAC_V2_GENE34622, TP57577_TGAC_V2_GENE169
